Nucleotide metabolism > deoxynucleotides > biosynthesis > ribonucleoside-diphosphate reductase heterodimer > large subunit
Arabidopsis thaliana, MapMan bin assignment (PLAZA 5.0)

Identifier: 6.3.1.1.1
Parent bin: Nucleotide metabolism > deoxynucleotides > biosynthesis > ribonucleoside-diphosphate reductase heterodimer

Genes assigned to this bin (1):
- RNR1 (ribonucleotide reductase 1)
